DTDP-L-rhamnose biosynthesis in Ruegeria meonggei

Class: Carbohydrate biosynthesis. Proteins placed by automatic annotation (unreviewed entries).

Member: dTDP-4-dehydrorhamnose 3,5-epimerase (EC 5.1.3.13). Genes: rfbC (RUM8411_04276, A0A1X7ACU0)
  dTDP-4-dehydro-6-deoxy-alpha-D-glucose = dTDP-4-dehydro-beta-L-rhamnose [RHEA:16969]
Member: dTDP-4-dehydrorhamnose reductase (EC 1.1.1.133). Genes: rfbD (RUM8411_04278, A0A1X7ACK3)
  dTDP-beta-L-rhamnose + NADP(+) = dTDP-4-dehydro-beta-L-rhamnose + NADPH + H(+) [RHEA:21796]
